# RNA polymerase - Curtobacterium poinsettiae
KEGG pathway cpon03020
Organism: Curtobacterium poinsettiae (Prokaryotes > Bacteria > Actinomycetota > Curtobacterium)
Genes are placed on KEGG's reference pathway by orthology. The organism may not use every step.
Only part of this genome's gene assignments is listed here.
Class: Genetic Information Processing > Transcription

## Genes
rpoB (N8D78_01510): DNA-directed RNA polymerase subunit beta [K03043; EC 2.7.7.6]
rpoC (N8D78_01505): DNA-directed RNA polymerase subunit beta' [K03046; EC 2.7.7.6]
rpoZ (N8D78_12120): DNA-directed RNA polymerase subunit omega [K03060; EC 2.7.7.6]
